L-alanine degradation via transaminase pathway in Helianthus annuus

Class: Amino-acid degradation. Proteins placed by automatic annotation (unreviewed entries).

Sub-pathway: pyruvate from L-alanine
Step 1 of 1: alanine--glyoxylate transaminase (EC 2.6.1.44); glycine transaminase (EC 2.6.1.4). Genes: AOAT2 (HannXRQ_Chr08g0208091, A0A251U202)
  glyoxylate + L-alanine = glycine + pyruvate [RHEA:24248]
  glycine + 2-oxoglutarate = glyoxylate + L-glutamate [RHEA:14089]

Not placed at a step:
Other members. Genes: HannXRQ_Chr16g0498851 (A0A251RVT5), ALAAT2 (HannXRQ_Chr12g0360111, A0A251T0P6), HannXRQ_Chr10g0312021 (A0A251TNF0), HannXRQ_Chr09g0277251 (A0A251U2A7)
